One subsystem of EMBL GEMs Xenorhabdus cabanillasii JM26, a genome-scale metabolic model of Xenorhabdus cabanillasii JM26: 61 reactions and 32 genes.
The model file names no subsystems; reactions are grouped by the subsystem or pathway that their identifiers have in BiGG, VMH, KEGG or MetaCyc, so a group may be only a fragment of its pathway.

1. Acyl-CoA dehydrogenase (butanoyl-CoA), EC 1.3.99.3
   Butanoyl-CoA + Flavin adenine dinucleotide oxidized <=> Crotonoyl-CoA + Flavin adenine dinucleotide reduced  (cytosol)
   Genes: WP_038260987.1 or WP_038263281.1

2. 3-hydroxyacyl-CoA dehydratase (3-hydroxybutanoyl-CoA), EC 4.2.1.55
   (S)-3-Hydroxybutanoyl-CoA <=> Crotonoyl-CoA + H2O  (cytosol)
   Genes: WP_038262944.1 or WP_038266882.1

3. Acyl-CoA dehydrogenase (hexanoyl-CoA), EC 1.3.99.3
   Flavin adenine dinucleotide oxidized + Hexanoyl-CoA (n-C6:0CoA) <=> Flavin adenine dinucleotide reduced + Trans-Hex-2-enoyl-CoA  (cytosol)
   Genes: WP_038260987.1 or WP_038263281.1

4. 3-hydroxyacyl-CoA dehydratase (3-hydroxyhexanoyl-CoA), EC 4.2.1.74
   (S)-3-Hydroxyhexanoyl-CoA <=> H2O + Trans-Hex-2-enoyl-CoA  (cytosol)
   Genes: WP_038262944.1 or WP_038266882.1

5. Acyl-CoA dehydrogenase (octanoyl-CoA), EC 1.3.99.3
   Flavin adenine dinucleotide oxidized + Octanoyl-CoA (n-C8:0CoA) <=> Flavin adenine dinucleotide reduced + Trans-Oct-2-enoyl-CoA  (cytosol)
   Genes: WP_038263281.1

6. 3-hydroxyacyl-CoA dehydratase (3-hydroxyoctanoyl-CoA), EC 4.2.1.74
   (S)-3-Hydroxyoctanoyl-CoA <=> H2O + Trans-Oct-2-enoyl-CoA  (cytosol)
   Genes: WP_038262944.1 or WP_038266882.1

7. Acyl-CoA dehydrogenase (dodecanoyl-CoA), EC 1.3.99.3
   Dodecanoyl-CoA (n-C12:0CoA) + Flavin adenine dinucleotide oxidized => Trans-Dodec-2-enoyl-CoA + Flavin adenine dinucleotide reduced  (cytosol)
   Genes: WP_038263281.1

8. 3-hydroxyacyl-CoA dehydratase (3-hydroxydodecanoyl-CoA), EC 4.2.1.74
   (S)-3-Hydroxydodecanoyl-CoA <=> Trans-Dodec-2-enoyl-CoA + H2O  (cytosol)
   Genes: WP_038262944.1 or WP_038266882.1

9. Acyl-CoA dehydrogenase (tetradecanoyl-CoA), EC 1.3.99.3
   Flavin adenine dinucleotide oxidized + Tetradecanoyl-CoA (n-C14:0CoA) <=> Flavin adenine dinucleotide reduced + Trans-Tetradec-2-enoyl-CoA  (cytosol)
   Genes: WP_038263281.1

10. 3-cis-2-trans-enoyl-CoA isomerase, EC 5.3.3.8
   Tetradecenoyl-CoA (n-C14:1CoA) <=> Trans-Tetradec-2-enoyl-CoA  (cytosol)
   Genes: WP_038262944.1 or WP_038268997.1

11. 3-hydroxyacyl-CoA dehydratase (3-hydroxytetradecanoyl-CoA), EC 4.2.1.74
   (S)-3-Hydroxytetradecanoyl-CoA <=> H2O + Trans-Tetradec-2-enoyl-CoA  (cytosol)
   Genes: WP_038262944.1 or WP_038266882.1

12. Acyl-CoA dehydrogenase (octadecanoyl-CoA)
   Flavin adenine dinucleotide oxidized + Stearoyl-CoA (n-C18:0CoA) <=> Flavin adenine dinucleotide reduced + Trans-Octadec-2-enoyl-CoA  (cytosol)
   Genes: WP_038263281.1

13. 3-cis-2-trans-enoyl-CoA isomerase, EC 5.3.3.8
   Octadecenoyl-CoA (n-C18:1CoA) <=> Trans-Octadec-2-enoyl-CoA  (cytosol)
   Genes: WP_038262944.1 or WP_038268997.1

14. 3-hydroxyacyl-CoA dehydratase (3-hydroxyoctadecanoyl-CoA), EC 4.2.1.134
   (S)-3-Hydroxyoctadecanoyl-CoA <=> H2O + Trans-Octadec-2-enoyl-CoA  (cytosol)
   Genes: WP_038262944.1 or WP_038266882.1

15. 3-cis-2-trans-enoyl-CoA isomerase, EC 5.3.3.8
   Hexadecenoyl-CoA (n-C16:1CoA) <=> Trans-Hexadec-2-enoyl-CoA  (cytosol)
   Genes: WP_038262944.1 or WP_038268997.1

16. Acyl-CoA dehydrogenase (hexadecanoyl-CoA), EC 1.3.99.3
   Flavin adenine dinucleotide oxidized + Palmitoyl-CoA (n-C16:0CoA) <=> Flavin adenine dinucleotide reduced + Trans-Hexadec-2-enoyl-CoA  (cytosol)
   Genes: WP_038263281.1

17. 3-hydroxyacyl-CoA dehydratase (3-hydroxyhexadecanoyl-CoA), EC 4.2.1.74
   (S)-3-Hydroxyhexadecanoyl-CoA <=> H2O + Trans-Hexadec-2-enoyl-CoA  (cytosol)
   Genes: WP_038262944.1 or WP_038266882.1

18. Acetyl-CoA C-acetyltransferase, EC 2.3.1.9
   2 Acetyl-CoA <=> Acetoacetyl-CoA + Coenzyme A  (cytosol)
   Genes: WP_038262961.1 or WP_038264727.1 or WP_038266879.1

19. 3-hydroxyacyl-CoA dehydrogenase (acetoacetyl-CoA), EC 1.1.1.35
   Acetoacetyl-CoA + H+ + Nicotinamide adenine dinucleotide - reduced <=> (S)-3-Hydroxybutanoyl-CoA + Nicotinamide adenine dinucleotide  (cytosol)
   Genes: WP_038261017.1 or WP_038262944.1 or WP_038266882.1

20. 3-hydroxyacyl-CoA dehydrogenase (acetoacetyl-CoA), EC 1.1.1.35
   (S)-3-Hydroxybutanoyl-CoA + Nicotinamide adenine dinucleotide => Acetoacetyl-CoA + H+ + Nicotinamide adenine dinucleotide - reduced  (cytosol)
   Genes: WP_038262944.1 or WP_038266882.1 or WP_038268997.1

21. 3-ketoacyl-CoA thiolase, EC 2.3.1.9
   Acetoacetyl-CoA + Coenzyme A => 2 Acetyl-CoA  (cytosol)
   Genes: WP_038262961.1 or WP_038266879.1

22. Acetyl-CoA C-acyltransferase (butanoyl-CoA) (r), EC 2.3.1.9
   Acetyl-CoA + Butanoyl-CoA <=> 3-Oxohexanoyl-CoA + Coenzyme A  (cytosol)
   Genes: WP_038262961.1 or WP_038266879.1

23. 3-hydroxyacyl-CoA dehydrogenase (3-oxohexanoyl-CoA), EC 1.1.1.35
   3-Oxohexanoyl-CoA + H+ + Nicotinamide adenine dinucleotide - reduced <=> (S)-3-Hydroxyhexanoyl-CoA + Nicotinamide adenine dinucleotide  (cytosol)
   Genes: WP_038261017.1 or WP_038262944.1 or WP_038266882.1

24. 3-hydroxyacyl-CoA dehydrogenase (3-oxohexanoyl-CoA), EC 1.1.1.35
   (S)-3-Hydroxyhexanoyl-CoA + Nicotinamide adenine dinucleotide => 3-Oxohexanoyl-CoA + H+ + Nicotinamide adenine dinucleotide - reduced  (cytosol)
   Genes: WP_038262944.1 or WP_038266882.1 or WP_038268997.1

25. Acetyl-CoA C-acyltransferase (hexanoyl-CoA) (r), EC 2.3.1.9
   Acetyl-CoA + Hexanoyl-CoA (n-C6:0CoA) <=> 3-Oxooctanoyl-CoA + Coenzyme A  (cytosol)
   Genes: WP_038262961.1 or WP_038266879.1

26. 3-hydroxyacyl-CoA dehydrogenase (3-oxooctanoyl-CoA), EC 1.1.1.35
   3-Oxooctanoyl-CoA + H+ + Nicotinamide adenine dinucleotide - reduced <=> (S)-3-Hydroxyoctanoyl-CoA + Nicotinamide adenine dinucleotide  (cytosol)
   Genes: WP_038261017.1 or WP_038262944.1 or WP_038266882.1

27. 3-hydroxyacyl-CoA dehydrogenase (3-oxooctanoyl-CoA), EC 1.1.1.35
   (S)-3-Hydroxyoctanoyl-CoA + Nicotinamide adenine dinucleotide => 3-Oxooctanoyl-CoA + H+ + Nicotinamide adenine dinucleotide - reduced  (cytosol)
   Genes: WP_038262944.1 or WP_038266882.1 or WP_038268997.1

28. Acetyl-CoA C-acyltransferase (octanoyl-CoA) (r), EC 2.3.1.9
   Acetyl-CoA + Octanoyl-CoA (n-C8:0CoA) <=> 3-Oxodecanoyl-CoA + Coenzyme A  (cytosol)
   Genes: WP_038262961.1 or WP_038266879.1

29. 3-hydroxyacyl-CoA dehydrogenase (3-oxodecanoyl-CoA), EC 1.1.1.35
   3-Oxodecanoyl-CoA + H+ + Nicotinamide adenine dinucleotide - reduced <=> (S)-3-Hydroxydecanoyl-CoA + Nicotinamide adenine dinucleotide  (cytosol)
   Genes: WP_038261017.1 or WP_038262944.1 or WP_038266882.1

30. 3-hydroxyacyl-CoA dehydratase (3-hydroxydecanoyl-CoA), EC 4.2.1.74
   (S)-3-Hydroxydecanoyl-CoA <=> Trans-Dec-2-enoyl-CoA + H2O  (cytosol)
   Genes: WP_038262944.1 or WP_038266882.1

31. Acyl-CoA dehydrogenase (decanoyl-CoA), EC 1.3.99.3
   Decanoyl-CoA (n-C10:0CoA) + Flavin adenine dinucleotide oxidized <=> Trans-Dec-2-enoyl-CoA + Flavin adenine dinucleotide reduced  (cytosol)
   Genes: WP_038263281.1

32. 3-hydroxyacyl-CoA dehydrogenase (3-oxodecanoyl-CoA), EC 1.1.1.35
   (S)-3-Hydroxydecanoyl-CoA + Nicotinamide adenine dinucleotide => 3-Oxodecanoyl-CoA + H+ + Nicotinamide adenine dinucleotide - reduced  (cytosol)
   Genes: WP_038262944.1 or WP_038266882.1 or WP_038268997.1

33. Acetyl-CoA C-acyltransferase (dodecanoyl-CoA) (r), EC 2.3.1.9
   Acetyl-CoA + Dodecanoyl-CoA (n-C12:0CoA) <=> 3-Oxotetradecanoyl-CoA + Coenzyme A  (cytosol)
   Genes: WP_038262961.1 or WP_038266879.1

34. 3-hydroxyacyl-CoA dehydrogenase (3-oxotetradecanoyl-CoA), EC 1.1.1.35
   3-Oxotetradecanoyl-CoA + H+ + Nicotinamide adenine dinucleotide - reduced <=> (S)-3-Hydroxytetradecanoyl-CoA + Nicotinamide adenine dinucleotide  (cytosol)
   Genes: WP_038261017.1 or WP_038262944.1 or WP_038266882.1

35. 3-hydroxyacyl-CoA dehydrogenase (3-oxotetradecanoyl-CoA), EC 1.1.1.35
   (S)-3-Hydroxytetradecanoyl-CoA + Nicotinamide adenine dinucleotide => 3-Oxotetradecanoyl-CoA + H+ + Nicotinamide adenine dinucleotide - reduced  (cytosol)
   Genes: WP_038262944.1 or WP_038266882.1 or WP_038268997.1

36. Acetyl-CoA C-acyltransferase (tetradecanoyl-CoA) (r), EC 2.3.1.9
   Acetyl-CoA + Tetradecanoyl-CoA (n-C14:0CoA) <=> 3-Oxohexadecanoyl-CoA + Coenzyme A  (cytosol)
   Genes: WP_038262961.1 or WP_038266879.1

37. 3-hydroxyacyl-CoA dehydrogenase (3-oxohexadecanoyl-CoA), EC 1.1.1.35
   3-Oxohexadecanoyl-CoA + H+ + Nicotinamide adenine dinucleotide - reduced <=> (S)-3-Hydroxyhexadecanoyl-CoA + Nicotinamide adenine dinucleotide  (cytosol)
   Genes: WP_038261017.1 or WP_038262944.1 or WP_038266882.1

38. 3-hydroxyacyl-CoA dehydrogenase (3-oxohexadecanoyl-CoA), EC 1.1.1.35
   (S)-3-Hydroxyhexadecanoyl-CoA + Nicotinamide adenine dinucleotide => 3-Oxohexadecanoyl-CoA + H+ + Nicotinamide adenine dinucleotide - reduced  (cytosol)
   Genes: WP_038262944.1 or WP_038266882.1 or WP_038268997.1

39. Acetyl-CoA acyltransferase (hexadecanoyl-CoA), (r)
   3-Oxooctadecanoyl-CoA + Coenzyme A <=> Acetyl-CoA + Palmitoyl-CoA (n-C16:0CoA)  (cytosol)
   Genes: WP_038262961.1 or WP_038266879.1

40. Acetyl-CoA carboxylase, EC 6.4.1.2
   Acetyl-CoA + ATP + Bicarbonate => ADP + H+ + Malonyl-CoA + Phosphate  (cytosol)
   Genes: WP_038259747.1 and WP_038262327.1 and WP_038262330.1 and WP_038264864.1

41. Malonyl-CoA-ACP transacylase, EC 2.3.1.86
   Acyl carrier protein + Malonyl-CoA <=> Coenzyme A + Malonyl-[acyl-carrier protein]  (cytosol)
   Genes: WP_038260334.1 or (WP_012989255.1 and WP_038260334.1)

42. Fatty acid biosynthesis (n-C12:0)
   Acetoacetyl-ACP + 14 H+ + 4 Malonyl-[acyl-carrier protein] + 10 Nicotinamide adenine dinucleotide phosphate - reduced => 4 Acyl carrier protein + 4 CO2 + Dodecanoyl-ACP (n-C12:0ACP) + 5 H2O + 10 Nicotinamide adenine dinucleotide phosphate  (cytosol)
   Genes: (WP_038259741.1 and WP_038260332.1 and WP_038260333.1 and WP_038270301.1) or (WP_038259741.1 and WP_038260333.1 and WP_038264653.1 and WP_038270301.1) or (WP_038260332.1 and WP_038260333.1 and WP_038269313.1 and WP_038270301.1) or (WP_038260333.1 and WP_038264653.1 and WP_038269313.1 and WP_038270301.1)

43. Acetyl-CoA ACP transacylase, EC 2.3.1.86
   Acyl carrier protein + Acetyl-CoA <=> Acetyl-ACP + Coenzyme A  (cytosol)
   Genes: WP_038260335.1 or WP_038263799.1 or WP_038266836.1 or WP_038266845.1 or WP_038267792.1 or (WP_012989255.1 and WP_038260335.1)

44. Beta-ketoacyl-ACP synthase, EC 2.3.1.86
   Acetyl-ACP + H+ + Malonyl-[acyl-carrier protein] => Acyl carrier protein + Acetoacetyl-ACP + CO2  (cytosol)
   Genes: WP_038260332.1 or WP_038263799.1 or WP_038264653.1 or WP_038266836.1 or WP_038266845.1 or WP_038267792.1

45. Fatty acid biosynthesis (n-C14:0)
   Acetoacetyl-ACP + 17 H+ + 5 Malonyl-[acyl-carrier protein] + 12 Nicotinamide adenine dinucleotide phosphate - reduced => 5 Acyl carrier protein + 5 CO2 + 6 H2O + Myristoyl-ACP (n-C14:0ACP) + 12 Nicotinamide adenine dinucleotide phosphate  (cytosol)
   Genes: (WP_038259741.1 and WP_038260332.1 and WP_038260333.1 and WP_038270301.1) or (WP_038259741.1 and WP_038260333.1 and WP_038264653.1 and WP_038270301.1) or (WP_038260332.1 and WP_038260333.1 and WP_038269313.1 and WP_038270301.1) or (WP_038260333.1 and WP_038264653.1 and WP_038269313.1 and WP_038270301.1)

46. Phosphatidic acid synthase (Ecoli)
   Glycerol 3-phosphate + 0.14 Cis-hexadec-9-enoyl-[acyl-carrier protein] (n-C16:1) + 0.04 Myristoyl-ACP (n-C14:0ACP) + Cis-octadec-11-enoyl-[acyl-carrier protein] (n-C18:1) + 0.72 Palmitoyl-ACP (n-C16:0ACP) + 0.1 Cis-tetradec-7-enoyl-[acyl-carrier protein] (n-C14:1) => 2 Acyl carrier protein + 0.02 Phosphatidate (E.coli)  (cytosol)
   Genes: WP_038259835.1 and WP_038260253.1

47. CDP-Diacylglycerol synthetase (Ecoli)
   CTP + H+ + 0.02 Phosphatidate (E.coli) <=> Diphosphate + 0.02 CDPdiacylglycerol (E coli)  (cytosol)
   Genes: WP_038259372.1

48. Phosphatidylserine syntase (Ecoli)
   L-Serine + 0.02 CDPdiacylglycerol (E coli) <=> CMP + H+ + 0.02 Phosphatidylserine (Ecoli)  (cytosol)
   Genes: WP_084766389.1

49. Phosphatidylserine decarboxylase (Ecoli), EC 4.1.1.65
   H+ + 0.02 Phosphatidylserine (Ecoli) => CO2 + 0.02 Phosphatidylethanolamine (ecoli)  (cytosol)
   Genes: WP_051502611.1

50. Fatty acid biosynthesis (n-C14:1)
   Acetoacetyl-ACP + 16 H+ + 5 Malonyl-[acyl-carrier protein] + 11 Nicotinamide adenine dinucleotide phosphate - reduced => 5 Acyl carrier protein + 5 CO2 + 6 H2O + 11 Nicotinamide adenine dinucleotide phosphate + Cis-tetradec-7-enoyl-[acyl-carrier protein] (n-C14:1)  (cytosol)
   Genes: WP_038259741.1 and WP_038260333.1 and WP_038264653.1 and WP_038269313.1 and WP_038270301.1

51. Fatty acid biosynthesis (n-C16:0)
   Acetoacetyl-ACP + 20 H+ + 6 Malonyl-[acyl-carrier protein] + 14 Nicotinamide adenine dinucleotide phosphate - reduced => 6 Acyl carrier protein + 6 CO2 + 7 H2O + 14 Nicotinamide adenine dinucleotide phosphate + Palmitoyl-ACP (n-C16:0ACP)  (cytosol)
   Genes: (WP_038259741.1 and WP_038260332.1 and WP_038260333.1 and WP_038270301.1) or (WP_038259741.1 and WP_038260333.1 and WP_038264653.1 and WP_038270301.1) or (WP_038260332.1 and WP_038260333.1 and WP_038269313.1 and WP_038270301.1) or (WP_038260333.1 and WP_038264653.1 and WP_038269313.1 and WP_038270301.1)

52. Fatty acid biosynthesis (n-C16:1)
   Acetoacetyl-ACP + 19 H+ + 6 Malonyl-[acyl-carrier protein] + 13 Nicotinamide adenine dinucleotide phosphate - reduced => 6 Acyl carrier protein + 6 CO2 + 7 H2O + Cis-hexadec-9-enoyl-[acyl-carrier protein] (n-C16:1) + 13 Nicotinamide adenine dinucleotide phosphate  (cytosol)
   Genes: WP_038259741.1 and WP_038260333.1 and WP_038264653.1 and WP_038269313.1 and WP_038270301.1

53. Fatty acid biosynthesis (n-C18:1)
   Acetoacetyl-ACP + 22 H+ + 7 Malonyl-[acyl-carrier protein] + 15 Nicotinamide adenine dinucleotide phosphate - reduced => 7 Acyl carrier protein + 7 CO2 + 8 H2O + 15 Nicotinamide adenine dinucleotide phosphate + Cis-octadec-11-enoyl-[acyl-carrier protein] (n-C18:1)  (cytosol)
   Genes: WP_038259741.1 and WP_038260332.1 and WP_038260333.1 and WP_038264653.1 and WP_038269313.1 and WP_038270301.1

54. 3-hydroxy-myristoyl-ACP synthesis
   Dodecanoyl-ACP (n-C12:0ACP) + 2 H+ + Malonyl-[acyl-carrier protein] + Nicotinamide adenine dinucleotide phosphate - reduced => (R)-3-Hydroxytetradecanoyl-[acyl-carrier protein] + Acyl carrier protein + CO2 + Nicotinamide adenine dinucleotide phosphate  (cytosol)
   Genes: (WP_038260332.1 and WP_038260333.1) or (WP_038260333.1 and WP_038264653.1)

55. Beta-ketoacyl-ACP synthase (2), EC 2.3.1.180
   Acetyl-CoA + H+ + Malonyl-[acyl-carrier protein] => Acetoacetyl-ACP + CO2 + Coenzyme A  (cytosol)
   Genes: WP_038260335.1 or WP_038265482.1 or WP_038266836.1 or WP_038267792.1

56. Malonyl-ACP decarboxylase, EC 4.1.1.87
   H+ + Malonyl-[acyl-carrier protein] => Acetyl-ACP + CO2  (cytosol)
   Genes: WP_038263799.1 or WP_038264653.1 or WP_038266836.1 or WP_038266845.1 or WP_038267792.1

57. Acetyl-CoA C-acyltransferase (decanoyl-CoA) (r), EC 2.3.1.9
   3-Oxododecanoyl-CoA + Coenzyme A => Acetyl-CoA + Decanoyl-CoA (n-C10:0CoA)  (cytosol)
   Genes: WP_038262961.1 or WP_038266879.1

58. 3-hydroxyacyl-CoA dehydrogenase (3-oxododecanoyl-CoA), EC 1.1.1.35
   3-Oxododecanoyl-CoA + H+ + Nicotinamide adenine dinucleotide - reduced <=> (S)-3-Hydroxydodecanoyl-CoA + Nicotinamide adenine dinucleotide  (cytosol)
   Genes: WP_038261017.1 or WP_038262944.1 or WP_038266882.1

59. 3-hydroxyacyl-CoA dehydrogenase (3-oxododecanoyl-CoA), EC 1.1.1.35
   (S)-3-Hydroxydodecanoyl-CoA + Nicotinamide adenine dinucleotide => 3-Oxododecanoyl-CoA + H+ + Nicotinamide adenine dinucleotide - reduced  (cytosol)
   Genes: WP_038262944.1 or WP_038266882.1 or WP_038268997.1

60. 3-hydroxyacyl-CoA dehydrogenase (3-oxooctadecanoyl-CoA), peroxisomal, EC 1.1.1.35
   3-Oxooctadecanoyl-CoA + H+ + Nicotinamide adenine dinucleotide - reduced <=> (S)-3-Hydroxyoctadecanoyl-CoA + Nicotinamide adenine dinucleotide  (cytosol)
   Genes: WP_038261017.1 or WP_038262944.1 or WP_038266882.1

61. 3-hydroxyacyl-CoA dehydrogenase (3-oxooctadecanoyl-CoA), EC 1.1.1.35
   (S)-3-Hydroxyoctadecanoyl-CoA + Nicotinamide adenine dinucleotide => 3-Oxooctadecanoyl-CoA + H+ + Nicotinamide adenine dinucleotide - reduced  (cytosol)
   Genes: WP_038262944.1 or WP_038266882.1 or WP_038268997.1

Subsystem: Membrane Lipid Metabolism